Glyoxylate Metabolism in Bacillus anthracis str Sterne
Subsystem of EMBL GEMs Bacillus anthracis str Sterne, a genome-scale metabolic model of Bacillus anthracis str Sterne. It holds 3 reactions and 2 genes.
The model file names no subsystems; reactions are grouped by the subsystem or pathway that their identifiers have in BiGG, VMH, KEGG or MetaCyc, so a group may be only a fragment of its pathway.

1. Glycerate kinase, EC 2.7.1.31
   ATP + (R)-Glycerate → 3-Phospho-D-glycerate + ADP + H+  (cytosol)
   Genes: YP_028317.1

2. Glycolate dehydrogenase (NAD), EC 1.1.1.79
   Glyoxylate + H+ + NADH → Glycolate + NAD+  (cytosol)
   Genes: YP_031016.1

3. Glycolate dehydrogenase (NADP), EC 1.1.1.79
   Glyoxylate + H+ + NADPH → Glycolate + NADP+  (cytosol)
   Genes: YP_031016.1